A KEGG organism pathway
Organism: Magallana angulata (Portugese oyster) (Eukaryotes > Animals > other Protostomes > Mollusks)
Projected from a reference pathway through KEGG orthologs, so not all of it need apply to this organism.

Reaction sequence 1:
1) GTP => Formamidopyrimidine nucleoside triphosphate. GTP + H2O <=> Formamidopyrimidine nucleoside triphosphate (R00428, EC 3.5.4.16). Catalysed by GTP cyclohydrolase IA: 128177179.
2) Formamidopyrimidine nucleoside triphosphate => 2,5-Diaminopyrimidine nucleoside triphosphate. Formamidopyrimidine nucleoside triphosphate + H2O <=> 2,5-Diaminopyrimidine nucleoside triphosphate + Formate (R05046, EC 3.5.4.16). Catalysed by GTP cyclohydrolase IA: 128177179.
3) 2,5-Diaminopyrimidine nucleoside triphosphate <=> 2,5-Diamino-6-(5'-triphosphoryl-3',4'-trihydroxy-2'-oxopentyl)-amino-4-oxopyrimidine (R05048, EC 3.5.4.16). Catalysed by GTP cyclohydrolase IA: 128177179.
4) 2,5-Diamino-6-(5'-triphosphoryl-3',4'-trihydroxy-2'-oxopentyl)-amino-4-oxopyrimidine => 7,8-Dihydroneopterin 3'-triphosphate. 7,8-Dihydroneopterin 3'-triphosphate + H2O <=> 2,5-Diamino-6-(5'-triphosphoryl-3',4'-trihydroxy-2'-oxopentyl)-amino-4-oxopyrimidine (R04639, EC 3.5.4.16). Catalysed by GTP cyclohydrolase IA: 128177179.
5) 7,8-Dihydroneopterin 3'-triphosphate => 6-Pyruvoyltetrahydropterin. 7,8-Dihydroneopterin 3'-triphosphate <=> 6-Pyruvoyltetrahydropterin + Triphosphate (R04286, EC 4.2.3.12). Catalysed by 6-pyruvoyltetrahydropterin/6-carboxytetrahydropterin synthase: 128178783.
6) 6-Pyruvoyltetrahydropterin => Tetrahydrobiopterin. Tetrahydrobiopterin + 2 NADP+ <=> 6-Pyruvoyltetrahydropterin + 2 NADPH + 2 H+ (R08208, EC 1.1.1.153). Catalysed by sepiapterin reductase: 128179838.

Reaction sequence 2 (genes listed for only part of it):
1) GTP => (8S)-3',8-Cyclo-7,8-dihydroguanosine 5'-triphosphate. GTP + S-Adenosyl-L-methionine + Reduced acceptor <=> (8S)-3',8-Cyclo-7,8-dihydroguanosine 5'-triphosphate + 5'-Deoxyadenosine + L-Methionine + Acceptor (R09394, EC 4.1.99.22). Catalysed by GTP 3',8-cyclase / cyclic pyranopterin monophosphate synthase: 128184568.
2) (8S)-3',8-Cyclo-7,8-dihydroguanosine 5'-triphosphate => Precursor Z. (8S)-3',8-Cyclo-7,8-dihydroguanosine 5'-triphosphate + H2O <=> Precursor Z + Diphosphate (R11372, EC 4.6.1.17). Catalysed by cyclic pyranopterin monophosphate synthase: 128191880; GTP 3',8-cyclase / cyclic pyranopterin monophosphate synthase: 128184568.
3) Precursor Z => Molybdopterin. Precursor Z + 2 Thiocarboxy-[sulfur-carrier protein] <=> Molybdopterin + 2 Sulfur-carrier protein (R09395, EC 2.8.1.12). Catalysed by molybdopterin synthase catalytic subunit: 128177838.
4) Molybdopterin => Adenylated molybdopterin. Reaction R09726. No gene is listed for this step.
5) Adenylated molybdopterin => Molybdoenzyme molybdenum cofactor. Reaction R09735. No gene is listed for this step.

Further reactions:
7,8-Dihydroneopterin 3'-triphosphate => 7,8-Dihydroneopterin. 7,8-Dihydroneopterin 3'-triphosphate + 3 H2O <=> 7,8-Dihydroneopterin + 3 Orthophosphate (R04620, EC 3.1.3.1). Catalysed by alkaline phosphatase: 128189497, 128190661, 128192104, 128187333, 128187334, 128188787, 128188788, 128188789.
Dihydropteroate => Dihydrofolate. ATP + Dihydropteroate + L-Glutamate <=> ADP + Orthophosphate + Dihydrofolate (R02237, EC 6.3.2.17). Catalysed by folylpolyglutamate synthase: 128191218.
7,8-Dihydroneopterin 3'-triphosphate => 6-Carboxy-5,6,7,8-tetrahydropterin. 7,8-Dihydroneopterin 3'-triphosphate + H2O <=> 6-Carboxy-5,6,7,8-tetrahydropterin + Acetaldehyde + Triphosphate (R09959, EC 4.1.2.50). Catalysed by 6-pyruvoyltetrahydropterin/6-carboxytetrahydropterin synthase: 128178783.
Tetrahydrofolate <=> THF-L-glutamate. ATP + Tetrahydrofolate + L-Glutamate <=> ADP + Orthophosphate + THF-L-glutamate (R00942, EC 6.3.2.17). Catalysed by folylpolyglutamate synthase: 128191218.
6-Pyruvoyltetrahydropterin => 6-Lactoyl-5,6,7,8-tetrahydropterin. 6-Lactoyl-5,6,7,8-tetrahydropterin + NADP+ <=> 6-Pyruvoyltetrahydropterin + NADPH + H+ (R04285, EC 1.1.1.184, 1.1.1.21). Catalysed by aldehyde reductase: 128159737, 128155679; carbonyl reductase 1: 128189888, 128187740, 128187742, 128187743, 128187744.
6-Lactoyl-5,6,7,8-tetrahydropterin => Tetrahydrobiopterin. Tetrahydrobiopterin + NADP+ <=> 6-Lactoyl-5,6,7,8-tetrahydropterin + NADPH + H+ (R01813, EC 1.1.1.153). Catalysed by sepiapterin reductase: 128179838.
Tetrahydrobiopterin => 4a-Hydroxytetrahydrobiopterin. L-Phenylalanine + Tetrahydrobiopterin + Oxygen <=> L-Tyrosine + 4a-Hydroxytetrahydrobiopterin (R07211, EC 1.14.16.1). Catalysed by phenylalanine-4-hydroxylase: 128182878, 128184274, 128184658, 128169886.
4a-Hydroxytetrahydrobiopterin => Dihydrobiopterin. 4a-Hydroxytetrahydrobiopterin <=> Dihydrobiopterin + H2O (R04734, EC 4.2.1.96). Catalysed by 4a-hydroxytetrahydrobiopterin dehydratase: 128191866.
Tetrahydrobiopterin => 4a-Hydroxytetrahydrobiopterin. L-Tyrosine + Tetrahydrobiopterin + Oxygen <=> 3,4-Dihydroxy-L-phenylalanine + 4a-Hydroxytetrahydrobiopterin (R07212, EC 1.14.16.2). Catalysed by tyrosine 3-monooxygenase: 128186197.
Tetrahydrobiopterin => 4a-Hydroxytetrahydrobiopterin. L-Tryptophan + Tetrahydrobiopterin + Oxygen <=> 5-Hydroxy-L-tryptophan + 4a-Hydroxytetrahydrobiopterin (R07213, EC 1.14.16.4). Catalysed by tryptophan 5-monooxygenase: 128184254.
Sepiapterin => 7,8-Dihydrobiopterin. 7,8-Dihydrobiopterin + NADP+ <=> Sepiapterin + NADPH + H+ (R02975, EC 1.1.1.153, 1.1.1.184). Catalysed by sepiapterin reductase: 128179838; carbonyl reductase 1: 128189888, 128187740, 128187742, 128187743, 128187744.
6-Pyruvoyltetrahydropterin => 6-(1'-Hydroxy-2'-oxopropyl)-tetrahydropterin. 6-(1'-Hydroxy-2'-oxopropyl)-tetrahydropterin + NADP+ <=> 6-Pyruvoyltetrahydropterin + NADPH + H+ (R11763, EC 1.1.1.153). Catalysed by sepiapterin reductase: 128179838.
6-(1'-Hydroxy-2'-oxopropyl)-tetrahydropterin => Tetrahydrobiopterin. Tetrahydrobiopterin + NADP+ <=> 6-(1'-Hydroxy-2'-oxopropyl)-tetrahydropterin + NADPH + H+ (R11764, EC 1.1.1.21). Catalysed by aldehyde reductase: 128159737, 128155679.
Molybdoenzyme molybdenum cofactor => Thio-molybdenum cofactor. Molybdoenzyme molybdenum cofactor + L-Cysteine + Reduced acceptor + H+ <=> Thio-molybdenum cofactor + L-Alanine + H2O + Acceptor (R11583, EC 2.8.1.9). Catalysed by molybdenum cofactor sulfurtransferase: 128187751.
THF-polyglutamate <=> THF-polyglutamate. ATP + THF-polyglutamate(n) + L-Glutamate <=> ADP + Orthophosphate + THF-polyglutamate(n+1) (R04241, EC 6.3.2.17). Catalysed by folylpolyglutamate synthase: 128191218.
THF-polyglutamate => Tetrahydrofolate. THF-polyglutamate + (n-1) H2O <=> Tetrahydrofolate + (n-1) L-Glutamate (R04242, EC 3.4.19.9). Catalysed by gamma-glutamyl hydrolase: 128177824.

The pathway described above: Folate biosynthesis - Magallana angulata (Portugese oyster)
KEGG pathway canu00790
Class: Metabolism > Metabolism of cofactors and vitamins

Modules complete in this genome:
Tetrahydrobiopterin biosynthesis, GTP => BH4 (M00842)
